One subsystem of cokagem C.okamuranus carotenoid curated, a genome-scale metabolic model of Cladosiphon okamuranus: 4 reactions and 11 genes.

- Man5GlcNAc2-[protein] (isomer 5A1,2) + UDP-N-acetyl-α-D-glucosamine -> H+ + Man5GlcNAc3-[protein] + UDP in the cytosol. Alpha-1,3-mannosyl-glycoprotein 2-beta-N-acetylglucosaminyltransferase, encoded by (g16773.t1) or (g9331.t1).
- UDP-N-acetyl-α-D-glucosamine + Man3GlcNAc4-[protein] -> H+ + a {β-D-GlcNAc-(1→2)-[β-D-GlcNAc-(1→4)]-α-D-Man-(1→3)-[β-D-GlcNAc-(1→2)-α-D-Man-(1→6)]-β-D-Man-(1→4)-β-D-GlcNAc-(1→4)-β-D-GlcNAc}-N-Asn-[protein] + UDP in the cytosol. GnTIV, encoded by g10608.t1.
- a {β-D-GlcNAc-(1→2)-[β-D-GlcNAc-(1→4)]-α-D-Man-(1→3)-[β-D-GlcNAc-(1→2)-α-D-Man-(1→6)]-β-D-Man-(1→4)-β-D-GlcNAc-(1→4)-β-D-GlcNAc}-N-Asn-[protein] + UDP-N-acetyl-α-D-glucosamine -> a {β-D-GlcNAc-(1→2)-[β-D-GlcNAc-(1→4)]-α-D-Man-(1→3)-[β-D-GlcNAc-(1→2)-[β-D-GlcNAc-(1→6)]-α-D-Man-(1→6)]-β-D-Man-(1→4)-β-D-GlcNAc-(1→4)-β-D-GlcNAc}-N-Asn-[protein] + H+ + UDP in the cytosol. alpha-1,6-mannosylglycoprotein 6-beta-N-acetylglucosaminyltransferase V, encoded by g16664.t1.
- Man3GlcNAc4-[protein] + GDP-β-L-fucose -> H+ + an N4-{β-D-GlcNAc-(1→2)-α-D-Man-(1→3)-[β-D-GlcNAc-(1→2)-α-D-Man-(1→6)]-β-D-Man-(1→4)-β-D-GlcNAc-(1→4)-[α-L-Fuc-(1→6)]-β-D-GlcNAc}-L-asparaginyl-[protein] + GDP in the cytosol. glycoprotein 6-alpha-L-fucosyltransferase, encoded by (g18151.t1) or (g3761.t1) or (g10466.t1) or (g5416.t1) or (g5415.t1) or (g10466.t2) or (g5426.t1).

Genes: g16773.t1, g9331.t1, g10608.t1, g16664.t1, g18151.t1, g3761.t1, g10466.t1, g5416.t1, g5415.t1, g10466.t2, g5426.t1

Subsystem: complex N-linked glycan biosynthesis (vertebrates)